# Carbohydrate metabolism > starch metabolism > degradation > hydrolysis and phosphorolysis > amylase activities

Organism: Oryza sativa Kitaake
Source: MapMan bin assignment (PLAZA 5.0)

Carbohydrate metabolism > starch metabolism > degradation > hydrolysis and phosphorolysis > amylase activities > alpha amylase (10):
OsKitaake01g302500, OsKitaake02g344800, OsKitaake02g344900, OsKitaake04g115200, OsKitaake06g281100, OsKitaake08g184300, OsKitaake08g184400, OsKitaake09g125900, OsKitaake09g126000, OsKitaake09g126100

Carbohydrate metabolism > starch metabolism > degradation > hydrolysis and phosphorolysis > amylase activities > beta amylase (6):
OsKitaake09g206000 OsKitaake10g125500 OsKitaake07g177700 OsKitaake03g033800 OsKitaake10g195100 OsKitaake07g177600

Identifier: 3.2.3.3.1
Parent bin: Carbohydrate metabolism > starch metabolism > degradation > hydrolysis and phosphorolysis
Child terms with annotated genes: Carbohydrate metabolism > starch metabolism > degradation > hydrolysis and phosphorolysis > amylase activities > alpha amylase (10); Carbohydrate metabolism > starch metabolism > degradation > hydrolysis and phosphorolysis > amylase activities > beta amylase (6)
